Organism: Draconibacterium orientale FH5T, genome GCF_000626635.1 (Bacteroidota); 7 of 8 orthologous groups of one pathway present.

- Zwf, Glucose-6-phosphate dehydrogenase (COG0364; EC 1.1.1.49): FH5T_RS13315 (WP_038559665.1, 497 aa)
  D-glucose 6-phosphate + NADP(+) = 6-phospho-D-glucono-1,5-lactone + NADPH + H(+)
- Pgl, 6-phosphogluconolactonase (COG0363; EC 3.1.1.31): FH5T_RS06840 (WP_038557061.1, 768 aa), FH5T_RS06845 (WP_038557063.1, 259 aa), FH5T_RS13310 (WP_038559662.1, 243 aa), FH5T_RS14895 (WP_038560463.1, 247 aa)
  6-phospho-D-glucono-1,5-lactone + H2O = 6-phospho-D-gluconate + H(+)
- Gnd, 6-phosphogluconate dehydrogenase (COG0362; EC 1.1.1.44): FH5T_RS17265 (WP_038561694.1, 484 aa)
  6-phospho-D-gluconate + NADP(+) = D-ribulose 5-phosphate + CO2 + NADPH
- Rpe, Ribulose-5-phosphate 3-epimerase (COG0036; EC 5.1.3.1): FH5T_RS13110 (WP_038559574.1, 216 aa)
  D-ribulose 5-phosphate = D-xylulose 5-phosphate
- RpiB, Ribose 5-phosphate isomerase B (COG0698; EC 5.3.1.6): FH5T_RS07465 (WP_038557334.1, 150 aa)
  aldehydo-D-ribose 5-phosphate = D-ribulose 5-phosphate
- TktA, Transketolase (COG0021; EC 2.2.1.1): FH5T_RS11960 (WP_038558896.1, 671 aa)
  D-sedoheptulose 7-phosphate + D-glyceraldehyde 3-phosphate = aldehydo-D-ribose 5-phosphate + D-xylulose 5-phosphate
- TalB, Transaldolase (COG0176; EC 2.2.1.2): FH5T_RS00215 (WP_038554095.1, 407 aa), FH5T_RS10330 (WP_038558219.1, 220 aa)
  D-sedoheptulose 7-phosphate + D-glyceraldehyde 3-phosphate = D-erythrose 4-phosphate + beta-D-fructose 6-phosphate
Not found in this genome: RpiA (COG0120)

Pathway or system: Pentose phosphate pathway.
